A KEGG organism pathway
Organism: Phyllostomus discolor (pale spear-nosed bat) (Eukaryotes > Animals > Mammals > Chiroptera)
The steps and any description are KEGG's general ones. This genome's genes are matched to them by orthology.

Interactions and regulation (reference wiring, genes placed by orthology)
* L-Noradrenaline activates ADRB1/ADRB2/ADRB3 and ADRA1A/ADRA1B/ADRA1D.
* ADRB1/ADRB2/ADRB3 activates 114506244 [GNAS]/114507035 [GNAS].
* 114506244 [GNAS]/114507035 [GNAS] activates ADCY2 group (ADCY2, ADCY3, ADCY4, ADCY5, ADCY6, ADCY7, ADCY8, ADCY9, 114490247 [ADCY1], 114503776 [ADCY9]).
* ADCY2 group activates 3',5'-Cyclic AMP.
* 3',5'-Cyclic AMP activates PRKACB/PRKACA.
* PRKACB/PRKACA acts indirectly on VAMP2.
* ADRA1A/ADRA1B/ADRA1D activates GNAQ.
* GNAQ activates PLCB2 group (PLCB2, PLCB3, PLCB1, PLCB4).
* PLCB2 group activates Diacylglycerol and D-myo-Inositol 1,4,5-trisphosphate.
* Diacylglycerol activates PRKCA/PRKCB/PRKCG.
* D-myo-Inositol 1,4,5-trisphosphate activates ITPR1/ITPR2/ITPR3.
* Acetylcholine activates CHRM3.
* CHRM3 activates GNAQ.
* Calcium cation activates CALM1 group (CALM1, CALML4, CALML6, CALM2, CALM3, 114492868 [CALM], 114493421 [CALM], 114497344 [CALM], 114501791 [CALM], 114511912 [CALM], 114513363 [CALM]).
* Calcium cation acts indirectly on KCNN4, KCNMA1, BEST2 and 114512606 [AQP5].
* CALM1 group activates NOS1.
* NOS1 activates Nitric oxide.
* Nitric oxide activates GUCY1A2/GUCY1A1/GUCY1B1.
* GUCY1A2/GUCY1A1/GUCY1B1 activates 3',5'-Cyclic GMP.
* 3',5'-Cyclic GMP activates PRKG1/PRKG2.
* PRKG1/PRKG2 activates CD38/BST1.
* CD38/BST1 activates Cyclic ADP-ribose.
* Cyclic ADP-ribose activates RYR3.
* 114512606 [AQP5] changes state to 114512606 [AQP5].

Genes
* 114488963: pancreatic alpha-amylase [K01176; EC 3.2.1.1]
* CD38 (114491309): ADP-ribosyl cyclase/cyclic ADP-ribose hydrolase 1 [K01242; EC 3.2.2.6, 2.4.99.20]
* FXYD2 (114498772): sodium/potassium-transporting ATPase subunit gamma isoform X1 [K01538]
* ATP1A1 (114489216): sodium/potassium-transporting ATPase subunit alpha-1 isoform X1 [K01539; EC 7.2.2.13]
* ATP1A3 (114511606): sodium/potassium-transporting ATPase subunit alpha-3 isoform X2 [K01539; EC 7.2.2.13]
* ATP1A2 (114511824): LOW QUALITY PROTEIN: sodium/potassium-transporting ATPase subunit alpha-2 [K01539; EC 7.2.2.13]
* 114511839: sodium/potassium-transporting ATPase subunit alpha-4 [K01539; EC 7.2.2.13]
* ATP1B3 (114501966): sodium/potassium-transporting ATPase subunit beta-3 [K01540]
* ATP1B4 (114505339): protein ATP1B4 isoform X1 [K01540]
* ATP1B1 (114511961): sodium/potassium-transporting ATPase subunit beta-1 [K01540]
* ATP1B2 (114515199): sodium/potassium-transporting ATPase subunit beta-2 [K01540]
* CALM1 (114492575): calmodulin-1 isoform X2 [K02183]
* 114492868: calmodulin-like protein 3 [K02183]
* CALML4 (114492882): calmodulin-like protein 4 isoform X5 [K02183]
* 114493421: calmodulin-like [K02183]
* CALML6 (114496832): calmodulin-like protein 6 isoform X1 [K02183]
* 114497344: calmodulin-1-like [K02183]
* CALM2 (114499227): calmodulin-2 [K02183]
* 114501791: calmodulin-alpha-like [K02183]
* CALM3 (114511152): calmodulin-3 [K02183]
* 114511912: calmodulin-1-like [K02183]
* 114513363: calmodulin-1-like [K02183]
* PRKCA (114502829): protein kinase C alpha type [K02677; EC 2.7.11.13]
* CHRM3 (114512305): muscarinic acetylcholine receptor M3 [K04131]
* ADRA1A (114503100): alpha-1A adrenergic receptor isoform X1 [K04135]
* ADRA1B (114509527): alpha-1B adrenergic receptor [K04136]
* ADRA1D (114506620): alpha-1D adrenergic receptor [K04137]
* ADRB1 (114495957): beta-1 adrenergic receptor [K04141]
* ADRB2 (114510124): beta-2 adrenergic receptor [K04142]
* ADRB3 (114508710): beta-3 adrenergic receptor [K04143]
* PRKACB (114496184): cAMP-dependent protein kinase catalytic subunit beta isoform X1 [K04345; EC 2.7.11.11]
* PRKACA (114502442): cAMP-dependent protein kinase catalytic subunit alpha isoform X1 [K04345; EC 2.7.11.11]
* 114506244: guanine nucleotide-binding protein G(s) subunit alpha isoform X1 [K04632]
* 114507035: neuroendocrine secretory protein 55-like [K04632]
* GNAQ (114508313): LOW QUALITY PROTEIN: guanine nucleotide-binding protein G(q) subunit alpha [K04634]
* KCNMA1 (114497318): potassium large conductance calcium-activated channel subfamily M alpha member 1 [K04936]
* KCNN4 (114511051): potassium intermediate/small conductance calcium-activated channel subfamily N member 4 [K04945]
* ITPR1 (114501461): LOW QUALITY PROTEIN: inositol 1,4,5-trisphosphate receptor type 1 [K04958]
* ITPR2 (114513086): inositol 1,4,5-trisphosphate receptor type 2 isoform X1 [K04959]
* ITPR3 (114493819): inositol 1,4,5-trisphosphate receptor type 3 isoform X2 [K04960]
* RYR3 (114490278): LOW QUALITY PROTEIN: ryanodine receptor 3 [K04963]
* TRPV6 (114507585): transient receptor potential cation channel subfamily V member 6 [K04975]
* SLC9A1 (114496434): sodium/hydrogen exchanger 1 [K05742]
* ATP2B2 (114501451): plasma membrane calcium-transporting ATPase 2 isoform X1 [K05850; EC 7.2.2.10]
* ATP2B3 (114505390): plasma membrane calcium-transporting ATPase 3 isoform X1 [K05850; EC 7.2.2.10]
* ATP2B4 (114511989): plasma membrane calcium-transporting ATPase 4 isoform X1 [K05850; EC 7.2.2.10]
* ATP2B1 (114512655): plasma membrane calcium-transporting ATPase 1 isoform X1 [K05850; EC 7.2.2.10]
* PLCB2 (114492321): 1-phosphatidylinositol 4,5-bisphosphate phosphodiesterase beta-2 [K05858; EC 3.1.4.11]
* PLCB3 (114499423): 1-phosphatidylinositol 4,5-bisphosphate phosphodiesterase beta-3 [K05858; EC 3.1.4.11]
* PLCB1 (114506463): 1-phosphatidylinositol 4,5-bisphosphate phosphodiesterase beta-1 isoform X1 [K05858; EC 3.1.4.11]
* PLCB4 (114506992): 1-phosphatidylinositol 4,5-bisphosphate phosphodiesterase beta-4 isoform X2 [K05858; EC 3.1.4.11]
* PRKG1 (114496021): cGMP-dependent protein kinase 1 isoform X1 [K07376; EC 2.7.11.12]
* 114490247: adenylate cyclase type 1 [K08041; EC 4.6.1.1]
* ADCY2 (114508056): adenylate cyclase type 2 [K08042; EC 4.6.1.1]
* ADCY3 (114500049): adenylate cyclase type 3 isoform X1 [K08043; EC 4.6.1.1]
* ADCY4 (114492860): adenylate cyclase type 4 [K08044; EC 4.6.1.1]
* ADCY5 (114490544): adenylate cyclase type 5 [K08045; EC 4.6.1.1]
* ADCY6 (114512738): adenylate cyclase type 6 [K08046; EC 4.6.1.1]
* ADCY7 (114488191): adenylate cyclase type 7 isoform X1 [K08047; EC 4.6.1.1]
* ADCY8 (114514654): adenylate cyclase type 8 isoform X1 [K08048; EC 4.6.1.1]
* 114503776: adenylate cyclase type 9-like [K08049; EC 4.6.1.1]
* ADCY9 (114505902): adenylate cyclase type 9 [K08049; EC 4.6.1.1]
* 114512606: aquaporin-5 [K09867]
* SLC12A2 (114512374): solute carrier family 12 (sodium/potassium/chloride transporter), member 2 [K10951]
* GUCY1A2 (114499678): guanylate cyclase soluble subunit alpha-2 [K12318; EC 4.6.1.2]
* GUCY1A1 (114503554): guanylate cyclase soluble subunit alpha-1 [K12318; EC 4.6.1.2]
* GUCY1B1 (114503473): guanylate cyclase soluble subunit beta-1 isoform X1 [K12319; EC 4.6.1.2]
* LPO (114503041): lactoperoxidase [K12550; EC 1.11.1.7]
* NOS1 (114509381): nitric oxide synthase, brain isoform X1 [K13240; EC 1.14.13.39]
* VAMP2 (114515020): vesicle-associated membrane protein 2 [K13504]
* SLC4A2 (114507579): anion exchange protein 2 isoform X1 [K13855]
* BEST2 (114504045): bestrophin-2 [K13879]
* 114506466: cystatin-C-like [K13899]
* MUC5AC (114499193): mucin-5 [K13908]
* MUC5B (114499194): mucin-5 [K13908]
* DMBT1 (114497035): deleted in malignant brain tumors 1 protein [K13912]
* LYZ (114513447): lysozyme C [K13915; EC 3.2.1.17]
* 114514181: LOW QUALITY PROTEIN: lysozyme C, milk isozyme-like [K13915; EC 3.2.1.17]
* CAMP (114501854): cathelicidin antimicrobial peptide [K13916]
* BST1 (114493375): ADP-ribosyl cyclase/cyclic ADP-ribose hydrolase 2 [K18152; EC 3.2.2.6, 2.4.99.20]
* PRKG2 (114493410): cGMP-dependent protein kinase 2 isoform X1 [K19477; EC 2.7.11.12]
* PRKCB (114494685): LOW QUALITY PROTEIN: protein kinase C beta type [K19662; EC 2.7.11.13]
* PRKCG (114511158): protein kinase C gamma type [K19663; EC 2.7.11.13]

The pathway described above: Salivary secretion - Phyllostomus discolor (pale spear-nosed bat)
KEGG pathway pdic04970
Class: Organismal Systems > Digestive system

Saliva has manifold functions in maintaining the integrity of the oral tissues, in protecting teeth from caries, in the tasting and ingestion of food, in speech and in the tolerance of tenures, for example. Salivary secretion occurs in response to stimulation by neurotransmitters released from autonomic nerve endings. There are two secretory pathways: protein exocytosis and fluid secretion. Sympathetic stimulation leads to the activation of adenylate cyclase and accumulation of intracellular cAMP. The elevation of cAMP causes the secretion of proteins such as amylase and mucin. In contrast, parasympathetic stimulation activates phospholipase C and causes the elevation of intracellular Ca2+, which leads to fluid secretion; that is, water and ion transport. Ca2+ also induces amylase secretion, but the amount is smaller than that induced by cAMP.
